Pathway: Exopolysaccharide biosynthesis - Planctopirus ephydatiae
KEGG pathway peh00543
Organism: Planctopirus ephydatiae (Prokaryotes > Bacteria > Planctomycetota > Planctopirus)
Derived from the reference map by orthology, which does not show that the pathway is active here.
Class: Metabolism > Glycan biosynthesis and metabolism

Extracellular polysaccharides or exopolysaccharides (EPS) are diverse macromolecules synthesized by microorganisms and secreted into the surrounding environment. Major parts of biofilms for bacterial communities are formed by exopolysaccharides, such as colonic acid, alginate, Psl polysaccharide, poly-N-acetyl-glucosamine and vibrio polysaccharide. Other examples of EPSs include amylovoran and stewartan in plant-pathogenic bacteria, as well as industrially used xanthan.

Genes:
* Spb1_32210: WecA-like glycosyltransferase [K02851; EC 2.7.8.33, 2.7.8.35]
* cysE (Spb1_19640): Serine acetyltransferase [K00640; EC 2.3.1.30]
